AGORA2 Enterococcus faecium ERR2221310: Galactose metabolism
Organism: Enterococcus faecium ERR2221310
10 reactions and 12 genes.

1. 6-phospho-beta-galactosidase (6PGALSZ), EC 3.2.1.85
   H2O + Lactose 6-phosphate <-> 6-Phospho-D-galactose + D-glucose  (cytosol)

2. 6-phospho-beta-galactosidase (6PGALSZ2i), EC 3.2.1.85
   H2O + Lactose 6-phosphate <-> 6-Phospho-D-galactose + beta D-glucose  (cytosol)
   Genes: ERR2221310.contigs.RAST.CDS.3108

3. galactose-6-phosphate isomerase (GAL6PI), EC 5.3.1.26
   6-Phospho-D-galactose <-> D-Tagatose 6-phosphate  (cytosol)

4. b-galactosidase (LACZ), EC 3.2.1.23
   H2O + Lactose -> D-Galactose + D-glucose  (cytosol)
   Genes: ERR2221310.contigs.RAST.CDS.813 or ERR2221310.contigs.RAST.CDS.812

5. Galactokinase (GALK), EC 2.7.1.6
   ATP + D-Galactose -> ADP + D-galactopyranose 1-phosphate + H+  (cytosol)
   Genes: ERR2221310.contigs.RAST.CDS.1645

6. Galactose-1-Phosphate Uridylyltransferase (GALT), EC 2.7.7.10, 2.7.7.64
   D-galactopyranose 1-phosphate + H+ + UTP <-> Diphosphate + UDP-D-galactose(2-)  (cytosol)
   Genes: ERR2221310.contigs.RAST.CDS.2388

7. UDPglucose 4-Epimerase (UDPG4E), EC 5.1.3.2
   UDPglucose <-> UDP-D-galactose(2-)  (cytosol)
   Genes: ERR2221310.contigs.RAST.CDS.2389 or ERR2221310.contigs.RAST.CDS.1106

8. UDPglucose-Hexose-1-Phosphate Uridylyltransferase (UGLT), EC 2.7.7.12
   D-galactopyranose 1-phosphate + UDPglucose <-> D-Glucose 1-phosphate + UDP-D-galactose(2-)  (cytosol)

9. UTP-Glucose-1-Phosphate Uridylyltransferase (GALU), EC 2.7.7.9
   D-Glucose 1-phosphate + H+ + UTP <-> Diphosphate + UDPglucose  (cytosol)
   Genes: ERR2221310.contigs.RAST.CDS.1081 or ERR2221310.contigs.RAST.CDS.1037

10. Tagatose-bisphosphate aldolase (TGBPA), EC 4.1.2.40
   D-Tagatose 1,6-biphosphate <-> Dihydroxyacetone phosphate + Glyceraldehyde 3-phosphate  (cytosol)
   Genes: ERR2221310.contigs.RAST.CDS.1374 or ERR2221310.contigs.RAST.CDS.103 or ERR2221310.contigs.RAST.CDS.1378